Organism: Rattus norvegicus (translated from human by orthology)
Evidence: text mining, prediction, high-throughput screens or automatic expansion of pathway diagrams; not curated as such by hand

Text-mined or predicted regulation:
Transcription factors without a cited paper, each regulates transcription of [this gene product]: A0A0G2K331, A6JXS1, Klf1, Nfya, Tead2, Zfp318 [ReMap, DoRothEA confidence D]; A0A8I5ZMQ8, Egr1, Ets1, Fos, Foxa1, Mitf [PAZAR, DoRothEA confidence D]; Ep300, Tfap2a [ENCODE-proximal]; Gata3 [HOCOMOCO, PAZAR, DoRothEA confidence C]; Tfap2c [ENCODE-proximal, PAZAR, DoRothEA confidence D]

Target: Bzw2
Identifier: Q9WTT7
Protein name: eIF5-mimic protein 1